# Chloroalkane and chloroalkene degradation - Halomicrobium mukohataei
KEGG pathway hmu00625
Organism: Halomicrobium mukohataei (Prokaryotes > Archaea > Methanobacteriota > Halomicrobium)
Projected from a reference pathway through KEGG orthologs, so not all of it need apply to this organism.
Class: Metabolism > Xenobiotics biodegradation and metabolism

## Reactions
Chloroacetaldehyde => Chloroacetic acid. Chloroacetaldehyde + NAD+ + H2O <=> Chloroacetic acid + NADH + H+ (R05286, EC 1.2.1.3). Catalysed by aldehyde dehydrogenase (NAD+): Hmuk_2343.
trans-3-Chloroallyl aldehyde => trans-3-Chloroacrylic acid. trans-3-Chloroallyl aldehyde + H2O <=> trans-3-Chloroacrylic acid + 2 H+ (R05237, EC 1.2.1.3). Catalysed by aldehyde dehydrogenase (NAD+): Hmuk_2343.
cis-3-Chloroallyl aldehyde => cis-3-Chloroacrylic acid. cis-3-Chloroallyl aldehyde + H2O <=> cis-3-Chloroacrylic acid + 2 H+ (R05238, EC 1.2.1.3). Catalysed by aldehyde dehydrogenase (NAD+): Hmuk_2343.
